Glutathione metabolism in Amycolatopsis balhimycina DSM 5908

Class: Sulfur metabolism. Proteins placed by automatic annotation (unreviewed entries).

Member: glutathione gamma-glutamate hydrolase (EC 3.4.19.13); gamma-glutamyltransferase (EC 2.3.2.2). Genes: ggt (DMA12_37225, A0A428W2R6)
  an S-substituted glutathione + H2O = an S-substituted L-cysteinylglycine + L-glutamate [RHEA:59468]
  an N-terminal (5-L-glutamyl)-[peptide] + an alpha-amino acid = 5-L-glutamyl amino acid + an N-terminal L-alpha-aminoacyl-[peptide] [RHEA:23904]
  glutathione + H2O = L-cysteinylglycine + L-glutamate [RHEA:28807]
